superpathway of isoleucine and valine biosynthesis

Organism: Sorghum bicolor
Source: SorghumBicolorCyc table of 20230103 (computationally predicted pathway/genome database)

Identifier: ILE-VAL-PWY
Pathway class: Amino acid families
Sub-pathways: L-isoleucine biosynthesis I (from threonine); L-valine biosynthesis
Evidence in the reference record: computational

Steps:
[L-valine biosynthesis]
1. H+ + 2 pyruvate => (S)-2-acetolactate + CO2 (EC 2.2.1.6; ACETOLACTSYN-RXN)
   enzyme: acetolactate synthase, encoded by Sobic.005G082200, Sobic.004G210000, Sobic.004G155800
2. (S)-2-acetolactate + NADPH + H+ => (2R)-2,3-dihydroxy-3-methylbutanoate + NADP+ (EC 1.1.1.86; ACETOLACTREDUCTOISOM-RXN)
   enzyme: (2R)-2,3-dihydroxy-3-methylbutanoate:NADP+ oxidoreductase (isomerizing), encoded by Sobic.003G239900, Sobic.009G239900
3. (2R)-2,3-dihydroxy-3-methylbutanoate => 3-methyl-2-oxobutanoate + H2O (EC 4.2.1.9; DIHYDROXYISOVALDEHYDRAT-RXN)
   enzyme: 2,3-dihydroxy-isovalerate dehydratase, encoded by Sobic.007G167800
4. L-glutamate + 3-methyl-2-oxobutanoate <=> L-valine + 2-oxoglutarate (EC 2.6.1.42; BRANCHED-CHAINAMINOTRANSFERVAL-RXN)
   no enzyme is linked to this step in the database
[L-isoleucine biosynthesis I (from threonine)]
5. L-threonine => (Z)-2-aminobutenoate + H2O (RXN-15122)
   enzyme: enzyme, encoded by Sobic.001G116100
6. (Z)-2-aminobutenoate => 2-iminobutanoate (RXN-15121; spontaneous)
7. 2-iminobutanoate + H2O => 2-oxobutanoate + ammonium (EC 3.5.99.10; RXN-15123; spontaneous)
   follows step 5
8. H+ + pyruvate + 2-oxobutanoate => (S)-2-aceto-2-hydroxybutanoate + CO2 (EC 2.2.1.6; ACETOOHBUTSYN-RXN)
   no enzyme is linked to this step in the database
   follows step 5
9. H+ + (S)-2-aceto-2-hydroxybutanoate + NADPH => (R)-2,3-dihydroxy-3-methylpentanoate + NADP+ (EC 1.1.1.86; ACETOOHBUTREDUCTOISOM-RXN)
   no enzyme is linked to this step in the database
10. (R)-2,3-dihydroxy-3-methylpentanoate => (3S)-3-methyl-2-oxopentanoate + H2O (EC 4.2.1.9; DIHYDROXYMETVALDEHYDRAT-RXN)
   no enzyme is linked to this step in the database
11. L-glutamate + (3S)-3-methyl-2-oxopentanoate => L-isoleucine + 2-oxoglutarate (EC 2.6.1.42; BRANCHED-CHAINAMINOTRANSFERILEU-RXN)
   no enzyme is linked to this step in the database

Genes (7): Sobic.005G082200, Sobic.004G210000, Sobic.004G155800, Sobic.003G239900, Sobic.009G239900, Sobic.007G167800, Sobic.001G116100
